# Carotenoid biosynthesis - Staphylococcus carnosus subsp. carnosus
KEGG pathway sca00906
Organism: Staphylococcus carnosus subsp. carnosus (Prokaryotes > Bacteria > Bacilli > Staphylococcus)
Projected from a reference pathway through KEGG orthologs, so not all of it need apply to this organism.
Class: Metabolism > Metabolism of terpenoids and polyketides

Reactions
trans,trans-Farnesyl diphosphate => Presqualene diphosphate. 2 trans,trans-Farnesyl diphosphate <=> Diphosphate + Presqualene diphosphate (R00702, EC 2.5.1.96). Catalysed by 4,4'-diapophytoene synthase: SCA_2274.
Presqualene diphosphate => 4,4'-Diapophytoene. Presqualene diphosphate <=> 4,4'-Diapophytoene + Diphosphate (R09793, EC 2.5.1.96). Catalysed by 4,4'-diapophytoene synthase: SCA_2274.
4,4'-Diaponeurosporen-4-al => 4,4'-Diaponeurosporenic acid. 4,4'-Diaponeurosporen-4-al + Reduced acceptor + Oxygen <=> 4,4'-Diaponeurosporenic acid + Acceptor + H2O (R09728, EC 1.2.99.-). Catalysed by 4,4'-diapolycopenoate synthase / 4,4'-diaponeurosporenal dehydrogenase: aldH (SCA_1490).
4,4'-Diapolycopenedial => 4,4'-Diapolycopene-4,4'-dioate. 4,4'-Diapolycopenedial + 2 H2O + 2 Acceptor <=> 4,4'-Diapolycopene-4,4'-dioate + 2 Reduced acceptor (R11914, EC 1.2.99.10). Catalysed by 4,4'-diapolycopenoate synthase / 4,4'-diaponeurosporenal dehydrogenase: aldH.
